Organism: Staphylococcus aureus subsp. aureus USA300. Proteins placed by automatic annotation (unreviewed entries).

Sub-pathway: (S)-malate from fumarate
Step 1 of 1: fumarate hydratase (EC 4.2.1.2). Genes: fumC (SAUSA300_1801, A0A0H2XEK9)
  (S)-malate = fumarate + H2O [RHEA:12460]

Sub-pathway: oxaloacetate from (S)-malate (quinone route)
Step 1 of 1: malate dehydrogenase (quinone) (EC 1.1.5.4). Genes: mqo (SAUSA300_2541, A0A0H2XHG3), mqo (SAUSA300_2312, A0A0H2XIW4)
  (S)-malate + a quinone = a quinol + oxaloacetate [RHEA:46012]

Sub-pathway: isocitrate from oxaloacetate
Step 1 of 2: citrate synthase (unknown stereospecificity) (EC 2.3.3.16); citrate (Si)-synthase (EC 2.3.3.1). Genes: gltA (SAUSA300_1641, A0A0H2XGL1)
  oxaloacetate + acetyl-CoA + H2O = citrate + CoA + H(+) [RHEA:16845]
Step 2 of 2: aconitate hydratase (EC 4.2.1.3); 2-methylisocitrate dehydratase (EC 4.2.1.99). Genes: acnA (SAUSA300_1246, A0A0H2XKH5)
  citrate = D-threo-isocitrate [RHEA:10336]
  (2S,3R)-3-hydroxybutane-1,2,3-tricarboxylate = 2-methyl-cis-aconitate + H2O [RHEA:17941]

Sub-pathway: succinate from succinyl-CoA (ligase route)
Step 1 of 1: succinate--CoA ligase (ADP-forming) (EC 6.2.1.5); succinate--CoA ligase (GDP-forming) (EC 6.2.1.4). Genes: sucD (SAUSA300_1139, A0A0H2XIE1)
  succinate + ATP + CoA = succinyl-CoA + ADP + phosphate [RHEA:17661]
  GTP + succinate + CoA = succinyl-CoA + GDP + phosphate [RHEA:22120]

Pathway: tricarboxylic acid cycle (carbohydrate metabolism) in Staphylococcus aureus subsp. aureus USA300.
